Pyridoxal 5'-phosphate biosynthesis in Fibrobacter intestinalis

Class: Cofactor biosynthesis. Proteins placed by automatic annotation (unreviewed entries).

Member: pyridoxal 5'-phosphate synthase (glutamine hydrolyzing) (EC 4.3.3.6). Genes: pdxS (SAMN05720469_11747, A0A1M6V992)
  aldehydo-D-ribose 5-phosphate + D-glyceraldehyde 3-phosphate + L-glutamine = pyridoxal 5'-phosphate + L-glutamate + phosphate + 3 H2O + H(+) [RHEA:31507]
Member: pyridoxal 5'-phosphate synthase (glutamine hydrolyzing) (EC 4.3.3.6); glutaminase (EC 3.5.1.2). Genes: pdxT (SAMN05720469_11746, A0A1M6V9I0)
  aldehydo-D-ribose 5-phosphate + D-glyceraldehyde 3-phosphate + L-glutamine = pyridoxal 5'-phosphate + L-glutamate + phosphate + 3 H2O + H(+) [RHEA:31507]
  L-glutamine + H2O = L-glutamate + NH4(+) [RHEA:15889]
